A KEGG organism pathway
Organism: Psychromicrobium lacuslunae (Prokaryotes > Bacteria > Actinomycetota > Psychromicrobium)
Projected from a reference pathway through KEGG orthologs, so not all of it need apply to this organism.

[Genes]
* UM93_11300: endonuclease III [K10773; EC 3.2.2.-, 4.2.99.18]
* UM93_16230: uracil-DNA glycosylase [K03648; EC 3.2.2.27]
* UM93_14310: Fe-S cluster assembly protein HesB [K03575; EC 3.2.2.31]
* UM93_02160: hypothetical protein [K03652; EC 3.2.2.21]
* UM93_06335: formamidopyrimidine-DNA glycosylase [K10563; EC 3.2.2.23, 4.2.99.18]
* UM93_16210: DNA lyase [K10563; EC 3.2.2.23, 4.2.99.18]
* UM93_05790: formamidopyrimidine-DNA glycosylase [K05522; EC 3.2.2.-, 4.2.99.18]
* UM93_12725: DNA glycosylase [K05522; EC 3.2.2.-, 4.2.99.18]
* UM93_02140: 3-methyladenine DNA glycosylase [K13529; EC 3.2.2.21]
* UM93_08615: 3-methyladenine DNA glycosylase [K01246; EC 3.2.2.20]
* UM93_00230: exodeoxyribonuclease III [K01142; EC 3.1.11.2]
* UM93_15185: exodeoxyribonuclease III [K01142; EC 3.1.11.2]
* UM93_03680: DNA polymerase I [K02335; EC 2.7.7.7]

This pathway is Base excision repair - Psychromicrobium lacuslunae.
KEGG pathway ari03410
Class: Genetic Information Processing > Replication and repair
